# Starch and sucrose metabolism - Sulfurospirillum multivorans
KEGG pathway smul00500
Organism: Sulfurospirillum multivorans (Prokaryotes > Bacteria > Campylobacterota > Sulfurospirillum)
Derived from the reference map by orthology, which does not show that the pathway is active here.
Class: Metabolism > Carbohydrate metabolism

## Reactions
* D-Glucose 1-phosphate => UDP-glucose. UTP + D-Glucose 1-phosphate <=> Diphosphate + UDP-glucose (R00289, EC 2.7.7.9). Catalysed by UTP--glucose-1-phosphate uridylyltransferase: galU (SMUL_0098).
* D-Glucose 1-phosphate <=> D-Glucose 6-phosphate (R08639, EC 5.4.2.2). Catalysed by phosphomannomutase / phosphoglucomutase: SMUL_2488.
* D-Glucose 1-phosphate => CDP-glucose. CTP + D-Glucose 1-phosphate <=> Diphosphate + CDP-glucose (R00956, EC 2.7.7.33). Catalysed by glucose-1-phosphate cytidylyltransferase: rfbF (SMUL_2479).
* D-Glucose 6-phosphate <=> D-Fructose 6-phosphate (R00771, EC 5.3.1.9). Catalysed by glucose-6-phosphate isomerase: pgi (SMUL_1418).
